ecModel_batch_improved (Yeast-Species-GEMs, ec_Zygosaccharomyces_rouxii_GEM): Inositol phosphate metabolism (part 1 of 2)
Organism: Zygosaccharomyces rouxii
200 reactions and 19 genes.

1. myo-inositol-1-phosphate synthase, EC 5.5.1.4
   D-glucose 6-phosphate => 1D-myo-inositol 1-phosphate  (cytoplasm)
   Genes: C5E153_ZYGRC

2. myo-inositol 1-phosphatase (No1)
   1D-myo-inositol 1-phosphate + H2O + 0.0005787 prot_C5E0X4 => myo-inositol + phosphate  (cytoplasm)
   Genes: C5E0X4_ZYGRC

3. phosphatidylinositol 4-kinase (1-16:0, 2-16:1), vacuolar membrane, EC 2.7.1.67
   1-phosphatidyl-1D-myo-inositol (1-16:0, 2-16:1) + ATP => H+ + ADP + 1-phosphatidyl-1D-myo-inositol 4-phosphate (1-16:0, 2-16:1)  (vacuolar membrane)
   Genes: ZYRO0F01980g

4. phosphatidylinositol 4-kinase (1-16:1, 2-16:1), vacuolar membrane, EC 2.7.1.67
   ATP + 1-phosphatidyl-1D-myo-inositol (1-16:1, 2-16:1) => H+ + ADP + 1-phosphatidyl-1D-myo-inositol 4-phosphate (1-16:1, 2-16:1)  (vacuolar membrane)
   Genes: ZYRO0F01980g

5. phosphatidylinositol 4-kinase (1-18:0, 2-16:1), vacuolar membrane, EC 2.7.1.67
   ATP + 1-phosphatidyl-1D-myo-inositol (1-18:0, 2-16:1) => H+ + ADP + 1-phosphatidyl-1D-myo-inositol 4-phosphate (1-18:0, 2-16:1)  (vacuolar membrane)
   Genes: ZYRO0F01980g

6. phosphatidylinositol 4-kinase (1-18:1, 2-16:1), vacuolar membrane, EC 2.7.1.67
   ATP + 1-phosphatidyl-1D-myo-inositol (1-18:1, 2-16:1) => H+ + ADP + 1-phosphatidyl-1D-myo-inositol 4-phosphate (1-18:1, 2-16:1)  (vacuolar membrane)
   Genes: ZYRO0F01980g

7. phosphatidylinositol 4-kinase (1-16:0, 2-18:1), vacuolar membrane, EC 2.7.1.67
   ATP + 1-phosphatidyl-1D-myo-inositol (1-16:0, 2-18:1) => H+ + ADP + 1-phosphatidyl-1D-myo-inositol 4-phosphate (1-16:0, 2-18:1)  (vacuolar membrane)
   Genes: ZYRO0F01980g

8. phosphatidylinositol 4-kinase (1-16:1, 2-18:1), vacuolar membrane, EC 2.7.1.67
   ATP + 1-phosphatidyl-1D-myo-inositol (1-16:1, 2-18:1) => H+ + ADP + 1-phosphatidyl-1D-myo-inositol 4-phosphate (1-16:1, 2-18:1)  (vacuolar membrane)
   Genes: ZYRO0F01980g

9. phosphatidylinositol 4-kinase (1-18:0, 2-18:1), vacuolar membrane, EC 2.7.1.67
   ATP + 1-phosphatidyl-1D-myo-inositol (1-18:0, 2-18:1) => H+ + ADP + 1-phosphatidyl-1D-myo-inositol 4-phosphate (1-18:0, 2-18:1)  (vacuolar membrane)
   Genes: ZYRO0F01980g

10. phosphatidylinositol 4-kinase (1-18:1, 2-18:1), vacuolar membrane, EC 2.7.1.67
   ATP + 1-phosphatidyl-1D-myo-inositol (1-18:1, 2-18:1) => H+ + ADP + 1-phosphatidyl-1D-myo-inositol 4-phosphate (1-18:1, 2-18:1)  (vacuolar membrane)
   Genes: ZYRO0F01980g

11. phosphatidylinositol 4-kinase (1-16:0, 2-16:1), nucleus, EC 2.7.1.67
   ATP + 1-phosphatidyl-1D-myo-inositol (1-16:0, 2-16:1) => ADP + H+ + 1-phosphatidyl-1D-myo-inositol 4-phosphate (1-16:0, 2-16:1)  (nucleus)
   Genes: C5DYX9_ZYGRC

12. PI 4-P 5-kinase (1-16:0, 2-16:1), nucleus, EC 2.7.1.68
   ATP + 1-phosphatidyl-1D-myo-inositol 4-phosphate (1-16:0, 2-16:1) => ADP + H+ + 1-phosphatidyl-1D-myo-inositol 4,5-bisphosphate (1-16:0, 2-16:1)  (nucleus)
   Genes: C5DT20_ZYGRC

13. PI 4,5-P2 phospholipase C (1-16:0, 2-16:1), nucleus (No1)
   H2O [nucleus] + 1-phosphatidyl-1D-myo-inositol 4,5-bisphosphate (1-16:0, 2-16:1) [nucleus] + 3.2023e-07 prot_C5DWX3 [cytoplasm] => 1D-myo-inositol 1,4,5-trisphosphate [nucleus] + H+ [nucleus] + diglyceride (1-16:0, 2-16:1) [nucleus]
   Genes: C5DWX3_ZYGRC

14. inositol-1,4,5-triphosphate 6-kinase, nucleus (No1)
   1D-myo-inositol 1,4,5-trisphosphate [nucleus] + ATP [nucleus] + H+ [nucleus] + 7.8468e-07 prot_C5DYN8 [cytoplasm] => 1D-myo-inositol 1,4,5,6-tetrakisphosphate [nucleus] + ADP [nucleus]
   Genes: C5DYN8_ZYGRC

15. inositol-1,4,5,6- tetrakisphosphate 3-kinase, nucleus (No1)
   1D-myo-inositol 1,4,5,6-tetrakisphosphate [nucleus] + ATP [nucleus] + H+ [nucleus] + 7.8468e-07 prot_C5DYN8 [cytoplasm] => ADP [nucleus] + myo-inositol 1,3,4,5,6-pentakisphosphate [nucleus]
   Genes: C5DYN8_ZYGRC

16. inositol-1,4,5-trisphosphate 3-kinase, nucleus (No1)
   1D-myo-inositol 1,4,5-trisphosphate [nucleus] + ATP [nucleus] + H+ [nucleus] + 7.8468e-07 prot_C5DYN8 [cytoplasm] => 1D-myo-inositol 1,3,4,5-tetrakisphosphate [nucleus] + ADP [nucleus]
   Genes: C5DYN8_ZYGRC

17. inositol-1,3,4,5-triphosphate 6-kinase, nucleus (No1)
   1D-myo-inositol 1,3,4,5-tetrakisphosphate [nucleus] + ATP [nucleus] + H+ [nucleus] + 7.8468e-07 prot_C5DYN8 [cytoplasm] => ADP [nucleus] + myo-inositol 1,3,4,5,6-pentakisphosphate [nucleus]
   Genes: C5DYN8_ZYGRC

18. phosphatidylinositol 4-kinase (1-16:1, 2-16:1), nucleus, EC 2.7.1.67
   ATP + 1-phosphatidyl-1D-myo-inositol (1-16:1, 2-16:1) => ADP + H+ + 1-phosphatidyl-1D-myo-inositol 4-phosphate (1-16:1, 2-16:1)  (nucleus)
   Genes: C5DYX9_ZYGRC

19. PI 4-P 5-kinase (1-16:1, 2-16:1), nucleus, EC 2.7.1.68
   ATP + 1-phosphatidyl-1D-myo-inositol 4-phosphate (1-16:1, 2-16:1) => ADP + H+ + 1-phosphatidyl-1D-myo-inositol 4,5-bisphosphate (1-16:1, 2-16:1)  (nucleus)
   Genes: C5DT20_ZYGRC

20. PI 4,5-P2 phospholipase C (1-16:1, 2-16:1), nucleus (No1)
   H2O [nucleus] + 1-phosphatidyl-1D-myo-inositol 4,5-bisphosphate (1-16:1, 2-16:1) [nucleus] + 3.2023e-07 prot_C5DWX3 [cytoplasm] => 1D-myo-inositol 1,4,5-trisphosphate [nucleus] + H+ [nucleus] + diglyceride (1-16:1, 2-16:1) [nucleus]
   Genes: C5DWX3_ZYGRC

21. phosphatidylinositol 4-kinase (1-18:0, 2-16:1), nucleus, EC 2.7.1.67
   ATP + 1-phosphatidyl-1D-myo-inositol (1-18:0, 2-16:1) => ADP + H+ + 1-phosphatidyl-1D-myo-inositol 4-phosphate (1-18:0, 2-16:1)  (nucleus)
   Genes: C5DYX9_ZYGRC

22. PI 4-P 5-kinase (1-18:0, 2-16:1), nucleus, EC 2.7.1.68
   ATP + 1-phosphatidyl-1D-myo-inositol 4-phosphate (1-18:0, 2-16:1) => ADP + H+ + 1-phosphatidyl-1D-myo-inositol 4,5-bisphosphate (1-18:0, 2-16:1)  (nucleus)
   Genes: C5DT20_ZYGRC

23. PI 4,5-P2 phospholipase C (1-18:0, 2-16:1), nucleus (No1)
   H2O [nucleus] + 1-phosphatidyl-1D-myo-inositol 4,5-bisphosphate (1-18:0, 2-16:1) [nucleus] + 3.2023e-07 prot_C5DWX3 [cytoplasm] => 1D-myo-inositol 1,4,5-trisphosphate [nucleus] + H+ [nucleus] + diglyceride (1-18:0, 2-16:1) [nucleus]
   Genes: C5DWX3_ZYGRC

24. phosphatidylinositol 4-kinase (1-18:1, 2-16:1), nucleus, EC 2.7.1.67
   ATP + 1-phosphatidyl-1D-myo-inositol (1-18:1, 2-16:1) => ADP + H+ + 1-phosphatidyl-1D-myo-inositol 4-phosphate (1-18:1, 2-16:1)  (nucleus)
   Genes: C5DYX9_ZYGRC

25. PI 4-P 5-kinase (1-18:1, 2-16:1), nucleus, EC 2.7.1.68
   ATP + 1-phosphatidyl-1D-myo-inositol 4-phosphate (1-18:1, 2-16:1) => ADP + H+ + 1-phosphatidyl-1D-myo-inositol 4,5-bisphosphate (1-18:1, 2-16:1)  (nucleus)
   Genes: C5DT20_ZYGRC

26. PI 4,5-P2 phospholipase C (1-18:1, 2-16:1), nucleus (No1)
   H2O [nucleus] + 1-phosphatidyl-1D-myo-inositol 4,5-bisphosphate (1-18:1, 2-16:1) [nucleus] + 3.2023e-07 prot_C5DWX3 [cytoplasm] => 1D-myo-inositol 1,4,5-trisphosphate [nucleus] + H+ [nucleus] + diglyceride (1-18:1, 2-16:1) [nucleus]
   Genes: C5DWX3_ZYGRC

27. phosphatidylinositol 4-kinase (1-16:0, 2-18:1), nucleus, EC 2.7.1.67
   ATP + 1-phosphatidyl-1D-myo-inositol (1-16:0, 2-18:1) => ADP + H+ + 1-phosphatidyl-1D-myo-inositol 4-phosphate (1-16:0, 2-18:1)  (nucleus)
   Genes: C5DYX9_ZYGRC

28. PI 4-P 5-kinase (1-16:0, 2-18:1), nucleus, EC 2.7.1.68
   ATP + 1-phosphatidyl-1D-myo-inositol 4-phosphate (1-16:0, 2-18:1) => ADP + H+ + 1-phosphatidyl-1D-myo-inositol 4,5-bisphosphate (1-16:0, 2-18:1)  (nucleus)
   Genes: C5DT20_ZYGRC

29. PI 4,5-P2 phospholipase C (1-16:0, 2-18:1), nucleus (No1)
   H2O [nucleus] + 1-phosphatidyl-1D-myo-inositol 4,5-bisphosphate (1-16:0, 2-18:1) [nucleus] + 3.2023e-07 prot_C5DWX3 [cytoplasm] => 1D-myo-inositol 1,4,5-trisphosphate [nucleus] + H+ [nucleus] + diglyceride (1-16:0, 2-18:1) [nucleus]
   Genes: C5DWX3_ZYGRC

30. phosphatidylinositol 4-kinase (1-16:1, 2-18:1), nucleus, EC 2.7.1.67
   ATP + 1-phosphatidyl-1D-myo-inositol (1-16:1, 2-18:1) => ADP + H+ + 1-phosphatidyl-1D-myo-inositol 4-phosphate (1-16:1, 2-18:1)  (nucleus)
   Genes: C5DYX9_ZYGRC

31. PI 4-P 5-kinase (1-16:1, 2-18:1), nucleus, EC 2.7.1.68
   ATP + 1-phosphatidyl-1D-myo-inositol 4-phosphate (1-16:1, 2-18:1) => ADP + H+ + 1-phosphatidyl-1D-myo-inositol 4,5-bisphosphate (1-16:1, 2-18:1)  (nucleus)
   Genes: C5DT20_ZYGRC

32. PI 4,5-P2 phospholipase C (1-16:1, 2-18:1), nucleus (No1)
   H2O [nucleus] + 1-phosphatidyl-1D-myo-inositol 4,5-bisphosphate (1-16:1, 2-18:1) [nucleus] + 3.2023e-07 prot_C5DWX3 [cytoplasm] => 1D-myo-inositol 1,4,5-trisphosphate [nucleus] + H+ [nucleus] + diglyceride (1-16:1, 2-18:1) [nucleus]
   Genes: C5DWX3_ZYGRC

33. phosphatidylinositol 4-kinase (1-18:0, 2-18:1), nucleus, EC 2.7.1.67
   ATP + 1-phosphatidyl-1D-myo-inositol (1-18:0, 2-18:1) => ADP + H+ + 1-phosphatidyl-1D-myo-inositol 4-phosphate (1-18:0, 2-18:1)  (nucleus)
   Genes: C5DYX9_ZYGRC

34. PI 4-P 5-kinase (1-18:0, 2-18:1), nucleus, EC 2.7.1.68
   ATP + 1-phosphatidyl-1D-myo-inositol 4-phosphate (1-18:0, 2-18:1) => ADP + H+ + 1-phosphatidyl-1D-myo-inositol 4,5-bisphosphate (1-18:0, 2-18:1)  (nucleus)
   Genes: C5DT20_ZYGRC

35. PI 4,5-P2 phospholipase C (1-18:0, 2-18:1), nucleus (No1)
   H2O [nucleus] + 1-phosphatidyl-1D-myo-inositol 4,5-bisphosphate (1-18:0, 2-18:1) [nucleus] + 3.2023e-07 prot_C5DWX3 [cytoplasm] => 1D-myo-inositol 1,4,5-trisphosphate [nucleus] + H+ [nucleus] + diglyceride (1-18:0, 2-18:1) [nucleus]
   Genes: C5DWX3_ZYGRC

36. phosphatidylinositol 4-kinase (1-18:1, 2-18:1), nucleus, EC 2.7.1.67
   ATP + 1-phosphatidyl-1D-myo-inositol (1-18:1, 2-18:1) => ADP + H+ + 1-phosphatidyl-1D-myo-inositol 4-phosphate (1-18:1, 2-18:1)  (nucleus)
   Genes: C5DYX9_ZYGRC

37. PI 4-P 5-kinase (1-18:1, 2-18:1), nucleus, EC 2.7.1.68
   ATP + 1-phosphatidyl-1D-myo-inositol 4-phosphate (1-18:1, 2-18:1) => ADP + H+ + 1-phosphatidyl-1D-myo-inositol 4,5-bisphosphate (1-18:1, 2-18:1)  (nucleus)
   Genes: C5DT20_ZYGRC

38. PI 4,5-P2 phospholipase C (1-18:1, 2-18:1), nucleus (No1)
   H2O [nucleus] + 1-phosphatidyl-1D-myo-inositol 4,5-bisphosphate (1-18:1, 2-18:1) [nucleus] + 3.2023e-07 prot_C5DWX3 [cytoplasm] => 1D-myo-inositol 1,4,5-trisphosphate [nucleus] + H+ [nucleus] + diglyceride (1-18:1, 2-18:1) [nucleus]
   Genes: C5DWX3_ZYGRC

39. PI 3-P phosphatase (1-16:0, 2-16:1), ER membrane, EC 3.1.3.-
   H2O + 1-phosphatidyl-1D-myo-inositol 3-phosphate (1-16:0, 2-16:1) => phosphate + 1-phosphatidyl-1D-myo-inositol (1-16:0, 2-16:1)  (endoplasmic reticulum membrane)
   Genes: C5DZ90_ZYGRC

40. PI 3-P phosphatase (1-16:1, 2-16:1), ER membrane, EC 3.1.3.-
   H2O + 1-phosphatidyl-1D-myo-inositol 3-phosphate (1-16:1, 2-16:1) => phosphate + 1-phosphatidyl-1D-myo-inositol (1-16:1, 2-16:1)  (endoplasmic reticulum membrane)
   Genes: C5DZ90_ZYGRC

41. PI 3-P phosphatase (1-18:0, 2-16:1), ER membrane, EC 3.1.3.-
   H2O + 1-phosphatidyl-1D-myo-inositol 3-phosphate (1-18:0, 2-16:1) => phosphate + 1-phosphatidyl-1D-myo-inositol (1-18:0, 2-16:1)  (endoplasmic reticulum membrane)
   Genes: C5DZ90_ZYGRC

42. PI 3-P phosphatase (1-18:1, 2-16:1), ER membrane, EC 3.1.3.-
   H2O + 1-phosphatidyl-1D-myo-inositol 3-phosphate (1-18:1, 2-16:1) => phosphate + 1-phosphatidyl-1D-myo-inositol (1-18:1, 2-16:1)  (endoplasmic reticulum membrane)
   Genes: C5DZ90_ZYGRC

43. PI 3-P phosphatase (1-16:0, 2-18:1), ER membrane, EC 3.1.3.-
   H2O + 1-phosphatidyl-1D-myo-inositol 3-phosphate (1-16:0, 2-18:1) => phosphate + 1-phosphatidyl-1D-myo-inositol (1-16:0, 2-18:1)  (endoplasmic reticulum membrane)
   Genes: C5DZ90_ZYGRC

44. PI 3-P phosphatase (1-16:1, 2-18:1), ER membrane, EC 3.1.3.-
   H2O + 1-phosphatidyl-1D-myo-inositol 3-phosphate (1-16:1, 2-18:1) => phosphate + 1-phosphatidyl-1D-myo-inositol (1-16:1, 2-18:1)  (endoplasmic reticulum membrane)
   Genes: C5DZ90_ZYGRC

45. PI 3-P phosphatase (1-18:0, 2-18:1), ER membrane, EC 3.1.3.-
   H2O + 1-phosphatidyl-1D-myo-inositol 3-phosphate (1-18:0, 2-18:1) => phosphate + 1-phosphatidyl-1D-myo-inositol (1-18:0, 2-18:1)  (endoplasmic reticulum membrane)
   Genes: C5DZ90_ZYGRC

46. PI 3-P phosphatase (1-18:1, 2-18:1), ER membrane, EC 3.1.3.-
   H2O + 1-phosphatidyl-1D-myo-inositol 3-phosphate (1-18:1, 2-18:1) => phosphate + 1-phosphatidyl-1D-myo-inositol (1-18:1, 2-18:1)  (endoplasmic reticulum membrane)
   Genes: C5DZ90_ZYGRC

47. PI 3-P phosphatase (1-16:0, 2-16:1), Golgi membrane, EC 3.1.3.-
   H2O + 1-phosphatidyl-1D-myo-inositol 3-phosphate (1-16:0, 2-16:1) => phosphate + 1-phosphatidyl-1D-myo-inositol (1-16:0, 2-16:1)  (Golgi membrane)
   Genes: C5DZ90_ZYGRC

48. phosphatidylinositol 4-kinase (1-16:0, 2-16:1), Golgi membrane, EC 2.7.1.67
   1-phosphatidyl-1D-myo-inositol (1-16:0, 2-16:1) + ATP => H+ + ADP + 1-phosphatidyl-1D-myo-inositol 4-phosphate (1-16:0, 2-16:1)  (Golgi membrane)
   Genes: C5E1U8_ZYGRC and C5DYX9_ZYGRC

49. PI 4-P phosphatase (1-16:0, 2-16:1), Golgi membrane, EC 3.1.3.-
   H2O + 1-phosphatidyl-1D-myo-inositol 4-phosphate (1-16:0, 2-16:1) => phosphate + 1-phosphatidyl-1D-myo-inositol (1-16:0, 2-16:1)  (Golgi membrane)
   Genes: C5DZ90_ZYGRC

50. PI 3-P phosphatase (1-16:1, 2-16:1), Golgi membrane, EC 3.1.3.-
   H2O + 1-phosphatidyl-1D-myo-inositol 3-phosphate (1-16:1, 2-16:1) => phosphate + 1-phosphatidyl-1D-myo-inositol (1-16:1, 2-16:1)  (Golgi membrane)
   Genes: C5DZ90_ZYGRC

51. phosphatidylinositol 4-kinase (1-16:1, 2-16:1), Golgi membrane, EC 2.7.1.67
   ATP + 1-phosphatidyl-1D-myo-inositol (1-16:1, 2-16:1) => H+ + ADP + 1-phosphatidyl-1D-myo-inositol 4-phosphate (1-16:1, 2-16:1)  (Golgi membrane)
   Genes: C5E1U8_ZYGRC and C5DYX9_ZYGRC

52. PI 4-P phosphatase (1-16:1, 2-16:1), Golgi membrane, EC 3.1.3.-
   H2O + 1-phosphatidyl-1D-myo-inositol 4-phosphate (1-16:1, 2-16:1) => phosphate + 1-phosphatidyl-1D-myo-inositol (1-16:1, 2-16:1)  (Golgi membrane)
   Genes: C5DZ90_ZYGRC

53. PI 3-P phosphatase (1-18:0, 2-16:1), Golgi membrane, EC 3.1.3.-
   H2O + 1-phosphatidyl-1D-myo-inositol 3-phosphate (1-18:0, 2-16:1) => phosphate + 1-phosphatidyl-1D-myo-inositol (1-18:0, 2-16:1)  (Golgi membrane)
   Genes: C5DZ90_ZYGRC

54. phosphatidylinositol 4-kinase (1-18:0, 2-16:1), Golgi membrane, EC 2.7.1.67
   ATP + 1-phosphatidyl-1D-myo-inositol (1-18:0, 2-16:1) => H+ + ADP + 1-phosphatidyl-1D-myo-inositol 4-phosphate (1-18:0, 2-16:1)  (Golgi membrane)
   Genes: C5E1U8_ZYGRC and C5DYX9_ZYGRC

55. PI 4-P phosphatase (1-18:0, 2-16:1), Golgi membrane, EC 3.1.3.-
   H2O + 1-phosphatidyl-1D-myo-inositol 4-phosphate (1-18:0, 2-16:1) => phosphate + 1-phosphatidyl-1D-myo-inositol (1-18:0, 2-16:1)  (Golgi membrane)
   Genes: C5DZ90_ZYGRC

56. PI 3-P phosphatase (1-18:1, 2-16:1), Golgi membrane, EC 3.1.3.-
   H2O + 1-phosphatidyl-1D-myo-inositol 3-phosphate (1-18:1, 2-16:1) => phosphate + 1-phosphatidyl-1D-myo-inositol (1-18:1, 2-16:1)  (Golgi membrane)
   Genes: C5DZ90_ZYGRC

57. phosphatidylinositol 4-kinase (1-18:1, 2-16:1), Golgi membrane, EC 2.7.1.67
   ATP + 1-phosphatidyl-1D-myo-inositol (1-18:1, 2-16:1) => H+ + ADP + 1-phosphatidyl-1D-myo-inositol 4-phosphate (1-18:1, 2-16:1)  (Golgi membrane)
   Genes: C5E1U8_ZYGRC and C5DYX9_ZYGRC

58. PI 4-P phosphatase (1-18:1, 2-16:1), Golgi membrane, EC 3.1.3.-
   H2O + 1-phosphatidyl-1D-myo-inositol 4-phosphate (1-18:1, 2-16:1) => phosphate + 1-phosphatidyl-1D-myo-inositol (1-18:1, 2-16:1)  (Golgi membrane)
   Genes: C5DZ90_ZYGRC

59. PI 3-P phosphatase (1-16:0, 2-18:1), Golgi membrane, EC 3.1.3.-
   H2O + 1-phosphatidyl-1D-myo-inositol 3-phosphate (1-16:0, 2-18:1) => phosphate + 1-phosphatidyl-1D-myo-inositol (1-16:0, 2-18:1)  (Golgi membrane)
   Genes: C5DZ90_ZYGRC

60. phosphatidylinositol 4-kinase (1-16:0, 2-18:1), Golgi membrane, EC 2.7.1.67
   ATP + 1-phosphatidyl-1D-myo-inositol (1-16:0, 2-18:1) => H+ + ADP + 1-phosphatidyl-1D-myo-inositol 4-phosphate (1-16:0, 2-18:1)  (Golgi membrane)
   Genes: C5E1U8_ZYGRC and C5DYX9_ZYGRC

61. PI 4-P phosphatase (1-16:0, 2-18:1), Golgi membrane, EC 3.1.3.-
   H2O + 1-phosphatidyl-1D-myo-inositol 4-phosphate (1-16:0, 2-18:1) => phosphate + 1-phosphatidyl-1D-myo-inositol (1-16:0, 2-18:1)  (Golgi membrane)
   Genes: C5DZ90_ZYGRC

62. PI 3-P phosphatase (1-16:1, 2-18:1), Golgi membrane, EC 3.1.3.-
   H2O + 1-phosphatidyl-1D-myo-inositol 3-phosphate (1-16:1, 2-18:1) => phosphate + 1-phosphatidyl-1D-myo-inositol (1-16:1, 2-18:1)  (Golgi membrane)
   Genes: C5DZ90_ZYGRC

63. phosphatidylinositol 4-kinase (1-16:1, 2-18:1), Golgi membrane, EC 2.7.1.67
   ATP + 1-phosphatidyl-1D-myo-inositol (1-16:1, 2-18:1) => H+ + ADP + 1-phosphatidyl-1D-myo-inositol 4-phosphate (1-16:1, 2-18:1)  (Golgi membrane)
   Genes: C5E1U8_ZYGRC and C5DYX9_ZYGRC

64. PI 4-P phosphatase (1-16:1, 2-18:1), Golgi membrane, EC 3.1.3.-
   H2O + 1-phosphatidyl-1D-myo-inositol 4-phosphate (1-16:1, 2-18:1) => phosphate + 1-phosphatidyl-1D-myo-inositol (1-16:1, 2-18:1)  (Golgi membrane)
   Genes: C5DZ90_ZYGRC

65. PI 3-P phosphatase (1-18:0, 2-18:1), Golgi membrane, EC 3.1.3.-
   H2O + 1-phosphatidyl-1D-myo-inositol 3-phosphate (1-18:0, 2-18:1) => phosphate + 1-phosphatidyl-1D-myo-inositol (1-18:0, 2-18:1)  (Golgi membrane)
   Genes: C5DZ90_ZYGRC

66. phosphatidylinositol 4-kinase (1-18:0, 2-18:1), Golgi membrane, EC 2.7.1.67
   ATP + 1-phosphatidyl-1D-myo-inositol (1-18:0, 2-18:1) => H+ + ADP + 1-phosphatidyl-1D-myo-inositol 4-phosphate (1-18:0, 2-18:1)  (Golgi membrane)
   Genes: C5E1U8_ZYGRC and C5DYX9_ZYGRC

67. PI 4-P phosphatase (1-18:0, 2-18:1), Golgi membrane, EC 3.1.3.-
   H2O + 1-phosphatidyl-1D-myo-inositol 4-phosphate (1-18:0, 2-18:1) => phosphate + 1-phosphatidyl-1D-myo-inositol (1-18:0, 2-18:1)  (Golgi membrane)
   Genes: C5DZ90_ZYGRC

68. PI 3-P phosphatase (1-18:1, 2-18:1), Golgi membrane, EC 3.1.3.-
   H2O + 1-phosphatidyl-1D-myo-inositol 3-phosphate (1-18:1, 2-18:1) => phosphate + 1-phosphatidyl-1D-myo-inositol (1-18:1, 2-18:1)  (Golgi membrane)
   Genes: C5DZ90_ZYGRC

69. phosphatidylinositol 4-kinase (1-18:1, 2-18:1), Golgi membrane, EC 2.7.1.67
   ATP + 1-phosphatidyl-1D-myo-inositol (1-18:1, 2-18:1) => H+ + ADP + 1-phosphatidyl-1D-myo-inositol 4-phosphate (1-18:1, 2-18:1)  (Golgi membrane)
   Genes: C5E1U8_ZYGRC and C5DYX9_ZYGRC

70. PI 4-P phosphatase (1-18:1, 2-18:1), Golgi membrane, EC 3.1.3.-
   H2O + 1-phosphatidyl-1D-myo-inositol 4-phosphate (1-18:1, 2-18:1) => phosphate + 1-phosphatidyl-1D-myo-inositol (1-18:1, 2-18:1)  (Golgi membrane)
   Genes: C5DZ90_ZYGRC

71. PI 3,5-P2 phosphatase (1-16:0, 2-16:1), cell envelope, EC 3.1.3.-, 3.1.3.36
   H2O + 1-phosphatidyl-1D-myo-inositol 3,5-bisphosphate (1-16:0, 2-16:1) => 1-phosphatidyl-1D-myo-inositol 3-phosphate (1-16:0, 2-16:1) + phosphate  (cell envelope)
   Genes: ZYRO0B09702g or C5DVU1_ZYGRC

72. PI 3-P phosphatase (1-16:0, 2-16:1), cell envelope, EC 3.1.3.-, 3.1.3.36
   H2O + 1-phosphatidyl-1D-myo-inositol 3-phosphate (1-16:0, 2-16:1) => 1-phosphatidyl-1D-myo-inositol (1-16:0, 2-16:1) + phosphate  (cell envelope)
   Genes: ZYRO0B09702g or C5DVU1_ZYGRC

73. phosphatidylinositol 4-kinase (1-16:0, 2-16:1), cell envelope, EC 2.7.1.67
   ATP + 1-phosphatidyl-1D-myo-inositol (1-16:0, 2-16:1) => H+ + ADP + 1-phosphatidyl-1D-myo-inositol 4-phosphate (1-16:0, 2-16:1)  (cell envelope)
   Genes: ZYRO0F01980g or C5E1C5_ZYGRC

74. PI 4-P 5-kinase (1-16:0, 2-16:1), cell envelope, EC 2.7.1.68
   ATP + 1-phosphatidyl-1D-myo-inositol 4-phosphate (1-16:0, 2-16:1) => H+ + ADP + 1-phosphatidyl-1D-myo-inositol 4,5-bisphosphate (1-16:0, 2-16:1)  (cell envelope)
   Genes: C5DT20_ZYGRC

75. PI 4,5-P2 phosphatase (1-16:0, 2-16:1), cell envelope, EC 3.1.3.-, 3.1.3.36
   1-phosphatidyl-1D-myo-inositol 4,5-bisphosphate (1-16:0, 2-16:1) + H2O => 1-phosphatidyl-1D-myo-inositol 4-phosphate (1-16:0, 2-16:1) + phosphate  (cell envelope)
   Genes: ZYRO0B09702g or C5DVU1_ZYGRC

76. PI 4-P phosphatase (1-16:0, 2-16:1), cell envelope, EC 3.1.3.-, 3.1.3.36
   1-phosphatidyl-1D-myo-inositol 4-phosphate (1-16:0, 2-16:1) + H2O => 1-phosphatidyl-1D-myo-inositol (1-16:0, 2-16:1) + phosphate  (cell envelope)
   Genes: ZYRO0B09702g or C5DVU1_ZYGRC

77. PI 3,5-P2 phosphatase (1-16:1, 2-16:1), cell envelope, EC 3.1.3.-, 3.1.3.36
   H2O + 1-phosphatidyl-1D-myo-inositol 3,5-bisphosphate (1-16:1, 2-16:1) => phosphate + 1-phosphatidyl-1D-myo-inositol 3-phosphate (1-16:1, 2-16:1)  (cell envelope)
   Genes: ZYRO0B09702g or C5DVU1_ZYGRC

78. PI 3-P phosphatase (1-16:1, 2-16:1), cell envelope, EC 3.1.3.-, 3.1.3.36
   H2O + 1-phosphatidyl-1D-myo-inositol 3-phosphate (1-16:1, 2-16:1) => 1-phosphatidyl-1D-myo-inositol (1-16:1, 2-16:1) + phosphate  (cell envelope)
   Genes: ZYRO0B09702g or C5DVU1_ZYGRC

79. phosphatidylinositol 4-kinase (1-16:1, 2-16:1), cell envelope, EC 2.7.1.67
   ATP + 1-phosphatidyl-1D-myo-inositol (1-16:1, 2-16:1) => H+ + ADP + 1-phosphatidyl-1D-myo-inositol 4-phosphate (1-16:1, 2-16:1)  (cell envelope)
   Genes: ZYRO0F01980g or C5E1C5_ZYGRC

80. PI 4-P 5-kinase (1-16:1, 2-16:1), cell envelope, EC 2.7.1.68
   ATP + 1-phosphatidyl-1D-myo-inositol 4-phosphate (1-16:1, 2-16:1) => H+ + ADP + 1-phosphatidyl-1D-myo-inositol 4,5-bisphosphate (1-16:1, 2-16:1)  (cell envelope)
   Genes: C5DT20_ZYGRC

81. PI 4,5-P2 phosphatase (1-16:1, 2-16:1), cell envelope, EC 3.1.3.-, 3.1.3.36
   1-phosphatidyl-1D-myo-inositol 4,5-bisphosphate (1-16:1, 2-16:1) + H2O => 1-phosphatidyl-1D-myo-inositol 4-phosphate (1-16:1, 2-16:1) + phosphate  (cell envelope)
   Genes: ZYRO0B09702g or C5DVU1_ZYGRC

82. PI 4-P phosphatase (1-16:1, 2-16:1), cell envelope, EC 3.1.3.-, 3.1.3.36
   1-phosphatidyl-1D-myo-inositol 4-phosphate (1-16:1, 2-16:1) + H2O => 1-phosphatidyl-1D-myo-inositol (1-16:1, 2-16:1) + phosphate  (cell envelope)
   Genes: ZYRO0B09702g or C5DVU1_ZYGRC

83. PI 3,5-P2 phosphatase (1-18:0, 2-16:1), cell envelope, EC 3.1.3.-, 3.1.3.36
   H2O + 1-phosphatidyl-1D-myo-inositol 3,5-bisphosphate (1-18:0, 2-16:1) => phosphate + 1-phosphatidyl-1D-myo-inositol 3-phosphate (1-18:0, 2-16:1)  (cell envelope)
   Genes: ZYRO0B09702g or C5DVU1_ZYGRC

84. PI 3-P phosphatase (1-18:0, 2-16:1), cell envelope, EC 3.1.3.-, 3.1.3.36
   H2O + 1-phosphatidyl-1D-myo-inositol 3-phosphate (1-18:0, 2-16:1) => 1-phosphatidyl-1D-myo-inositol (1-18:0, 2-16:1) + phosphate  (cell envelope)
   Genes: ZYRO0B09702g or C5DVU1_ZYGRC

85. phosphatidylinositol 4-kinase (1-18:0, 2-16:1), cell envelope, EC 2.7.1.67
   ATP + 1-phosphatidyl-1D-myo-inositol (1-18:0, 2-16:1) => H+ + ADP + 1-phosphatidyl-1D-myo-inositol 4-phosphate (1-18:0, 2-16:1)  (cell envelope)
   Genes: ZYRO0F01980g or C5E1C5_ZYGRC

86. PI 4-P 5-kinase (1-18:0, 2-16:1), cell envelope, EC 2.7.1.68
   ATP + 1-phosphatidyl-1D-myo-inositol 4-phosphate (1-18:0, 2-16:1) => H+ + ADP + 1-phosphatidyl-1D-myo-inositol 4,5-bisphosphate (1-18:0, 2-16:1)  (cell envelope)
   Genes: C5DT20_ZYGRC

87. PI 4,5-P2 phosphatase (1-18:0, 2-16:1), cell envelope, EC 3.1.3.-, 3.1.3.36
   1-phosphatidyl-1D-myo-inositol 4,5-bisphosphate (1-18:0, 2-16:1) + H2O => 1-phosphatidyl-1D-myo-inositol 4-phosphate (1-18:0, 2-16:1) + phosphate  (cell envelope)
   Genes: ZYRO0B09702g or C5DVU1_ZYGRC

88. PI 4-P phosphatase (1-18:0, 2-16:1), cell envelope, EC 3.1.3.-, 3.1.3.36
   1-phosphatidyl-1D-myo-inositol 4-phosphate (1-18:0, 2-16:1) + H2O => 1-phosphatidyl-1D-myo-inositol (1-18:0, 2-16:1) + phosphate  (cell envelope)
   Genes: ZYRO0B09702g or C5DVU1_ZYGRC

89. PI 3,5-P2 phosphatase (1-18:1, 2-16:1), cell envelope, EC 3.1.3.-, 3.1.3.36
   H2O + 1-phosphatidyl-1D-myo-inositol 3,5-bisphosphate (1-18:1, 2-16:1) => phosphate + 1-phosphatidyl-1D-myo-inositol 3-phosphate (1-18:1, 2-16:1)  (cell envelope)
   Genes: ZYRO0B09702g or C5DVU1_ZYGRC

90. PI 3-P phosphatase (1-18:1, 2-16:1), cell envelope, EC 3.1.3.-, 3.1.3.36
   H2O + 1-phosphatidyl-1D-myo-inositol 3-phosphate (1-18:1, 2-16:1) => 1-phosphatidyl-1D-myo-inositol (1-18:1, 2-16:1) + phosphate  (cell envelope)
   Genes: ZYRO0B09702g or C5DVU1_ZYGRC

91. phosphatidylinositol 4-kinase (1-18:1, 2-16:1), cell envelope, EC 2.7.1.67
   ATP + 1-phosphatidyl-1D-myo-inositol (1-18:1, 2-16:1) => H+ + ADP + 1-phosphatidyl-1D-myo-inositol 4-phosphate (1-18:1, 2-16:1)  (cell envelope)
   Genes: ZYRO0F01980g or C5E1C5_ZYGRC

92. PI 4-P 5-kinase (1-18:1, 2-16:1), cell envelope, EC 2.7.1.68
   ATP + 1-phosphatidyl-1D-myo-inositol 4-phosphate (1-18:1, 2-16:1) => H+ + ADP + 1-phosphatidyl-1D-myo-inositol 4,5-bisphosphate (1-18:1, 2-16:1)  (cell envelope)
   Genes: C5DT20_ZYGRC

93. PI 4,5-P2 phosphatase (1-18:1, 2-16:1), cell envelope, EC 3.1.3.-, 3.1.3.36
   1-phosphatidyl-1D-myo-inositol 4,5-bisphosphate (1-18:1, 2-16:1) + H2O => 1-phosphatidyl-1D-myo-inositol 4-phosphate (1-18:1, 2-16:1) + phosphate  (cell envelope)
   Genes: ZYRO0B09702g or C5DVU1_ZYGRC

94. PI 4-P phosphatase (1-18:1, 2-16:1), cell envelope, EC 3.1.3.-, 3.1.3.36
   1-phosphatidyl-1D-myo-inositol 4-phosphate (1-18:1, 2-16:1) + H2O => 1-phosphatidyl-1D-myo-inositol (1-18:1, 2-16:1) + phosphate  (cell envelope)
   Genes: ZYRO0B09702g or C5DVU1_ZYGRC

95. PI 3,5-P2 phosphatase (1-16:0, 2-18:1), cell envelope, EC 3.1.3.-, 3.1.3.36
   H2O + 1-phosphatidyl-1D-myo-inositol 3,5-bisphosphate (1-16:0, 2-18:1) => phosphate + 1-phosphatidyl-1D-myo-inositol 3-phosphate (1-16:0, 2-18:1)  (cell envelope)
   Genes: ZYRO0B09702g or C5DVU1_ZYGRC

96. PI 3-P phosphatase (1-16:0, 2-18:1), cell envelope, EC 3.1.3.-, 3.1.3.36
   H2O + 1-phosphatidyl-1D-myo-inositol 3-phosphate (1-16:0, 2-18:1) => 1-phosphatidyl-1D-myo-inositol (1-16:0, 2-18:1) + phosphate  (cell envelope)
   Genes: ZYRO0B09702g or C5DVU1_ZYGRC

97. phosphatidylinositol 4-kinase (1-16:0, 2-18:1), cell envelope, EC 2.7.1.67
   ATP + 1-phosphatidyl-1D-myo-inositol (1-16:0, 2-18:1) => H+ + ADP + 1-phosphatidyl-1D-myo-inositol 4-phosphate (1-16:0, 2-18:1)  (cell envelope)
   Genes: ZYRO0F01980g or C5E1C5_ZYGRC

98. PI 4-P 5-kinase (1-16:0, 2-18:1), cell envelope, EC 2.7.1.68
   ATP + 1-phosphatidyl-1D-myo-inositol 4-phosphate (1-16:0, 2-18:1) => H+ + ADP + 1-phosphatidyl-1D-myo-inositol 4,5-bisphosphate (1-16:0, 2-18:1)  (cell envelope)
   Genes: C5DT20_ZYGRC

99. PI 4,5-P2 phosphatase (1-16:0, 2-18:1), cell envelope, EC 3.1.3.-, 3.1.3.36
   1-phosphatidyl-1D-myo-inositol 4,5-bisphosphate (1-16:0, 2-18:1) + H2O => 1-phosphatidyl-1D-myo-inositol 4-phosphate (1-16:0, 2-18:1) + phosphate  (cell envelope)
   Genes: ZYRO0B09702g or C5DVU1_ZYGRC

100. PI 4-P phosphatase (1-16:0, 2-18:1), cell envelope, EC 3.1.3.-, 3.1.3.36
   1-phosphatidyl-1D-myo-inositol 4-phosphate (1-16:0, 2-18:1) + H2O => 1-phosphatidyl-1D-myo-inositol (1-16:0, 2-18:1) + phosphate  (cell envelope)
   Genes: ZYRO0B09702g or C5DVU1_ZYGRC

101. PI 3,5-P2 phosphatase (1-16:1, 2-18:1), cell envelope, EC 3.1.3.-, 3.1.3.36
   H2O + 1-phosphatidyl-1D-myo-inositol 3,5-bisphosphate (1-16:1, 2-18:1) => phosphate + 1-phosphatidyl-1D-myo-inositol 3-phosphate (1-16:1, 2-18:1)  (cell envelope)
   Genes: ZYRO0B09702g or C5DVU1_ZYGRC

102. PI 3-P phosphatase (1-16:1, 2-18:1), cell envelope, EC 3.1.3.-, 3.1.3.36
   H2O + 1-phosphatidyl-1D-myo-inositol 3-phosphate (1-16:1, 2-18:1) => 1-phosphatidyl-1D-myo-inositol (1-16:1, 2-18:1) + phosphate  (cell envelope)
   Genes: ZYRO0B09702g or C5DVU1_ZYGRC

103. phosphatidylinositol 4-kinase (1-16:1, 2-18:1), cell envelope, EC 2.7.1.67
   ATP + 1-phosphatidyl-1D-myo-inositol (1-16:1, 2-18:1) => H+ + ADP + 1-phosphatidyl-1D-myo-inositol 4-phosphate (1-16:1, 2-18:1)  (cell envelope)
   Genes: ZYRO0F01980g or C5E1C5_ZYGRC

104. PI 4-P 5-kinase (1-16:1, 2-18:1), cell envelope, EC 2.7.1.68
   ATP + 1-phosphatidyl-1D-myo-inositol 4-phosphate (1-16:1, 2-18:1) => H+ + ADP + 1-phosphatidyl-1D-myo-inositol 4,5-bisphosphate (1-16:1, 2-18:1)  (cell envelope)
   Genes: C5DT20_ZYGRC

105. PI 4,5-P2 phosphatase (1-16:1, 2-18:1), cell envelope, EC 3.1.3.-, 3.1.3.36
   1-phosphatidyl-1D-myo-inositol 4,5-bisphosphate (1-16:1, 2-18:1) + H2O => 1-phosphatidyl-1D-myo-inositol 4-phosphate (1-16:1, 2-18:1) + phosphate  (cell envelope)
   Genes: ZYRO0B09702g or C5DVU1_ZYGRC

106. PI 4-P phosphatase (1-16:1, 2-18:1), cell envelope, EC 3.1.3.-, 3.1.3.36
   1-phosphatidyl-1D-myo-inositol 4-phosphate (1-16:1, 2-18:1) + H2O => 1-phosphatidyl-1D-myo-inositol (1-16:1, 2-18:1) + phosphate  (cell envelope)
   Genes: ZYRO0B09702g or C5DVU1_ZYGRC